UDP-alpha-D-glucuronate biosynthesis in Streptosporangium album

Class: Nucleotide-sugar biosynthesis. Proteins placed by automatic annotation (unreviewed entries).

Sub-pathway: UDP-alpha-D-glucuronate from UDP-alpha-D-glucose
Step 1 of 1: UDP-glucose 6-dehydrogenase (EC 1.1.1.22). Genes: FHR32_004125 (A0A7W7RX70)
  UDP-alpha-D-glucose + 2 NAD(+) + H2O = UDP-alpha-D-glucuronate + 2 NADH + 3 H(+) [RHEA:23596]
